RNA processing > pre-mRNA splicing > U2-type-intron-specific major spliceosome > U2 small nuclear ribonucleoprotein particle (snRNP) > splicing factor 3B complex > component SF3B6
Dioscorea dumetorum, MapMan bin assignment (PLAZA 5.0)

Identifier: 16.2.1.2.4.6
Parent bin: RNA processing > pre-mRNA splicing > U2-type-intron-specific major spliceosome > U2 small nuclear ribonucleoprotein particle (snRNP) > splicing factor 3B complex

Genes assigned to this bin (1):
- DDU524G0281
